Transport, Outer Membrane Porin in Pelobacter acetylenicus DSM 3246
Subsystem of EMBL GEMs Pelobacter acetylenicus DSM 3246, a genome-scale metabolic model of Pelobacter acetylenicus DSM 3246. It holds 47 reactions and 5 genes.
The model file names no subsystems; reactions are grouped by the subsystem or pathway that their identifiers have in BiGG, VMH, KEGG or MetaCyc, so a group may be only a fragment of its pathway.

1. Acetate transport via diffusion (extracellular to periplasm)
   Acetate [extracellular space] ⇌ Acetate [periplasm]
   Genes: WP_072286993.1 or WP_072287227.1

2. Adenine transport via diffusion (extracellular to periplasm)
   Adenine [extracellular space] ⇌ Adenine [periplasm]

3. GlcNAc-anhMurNAc transport via diffusion (extracellular to periplasm)
   N-Acetyl-D-glucosamine(anhydrous)N-Acetylmuramic acid [extracellular space] ⇌ N-Acetyl-D-glucosamine(anhydrous)N-Acetylmuramic acid [periplasm]

4. Butyrate transport via diffusion (extracellular to periplasm)
   Butyrate (n-C4:0) [extracellular space] ⇌ Butyrate (n-C4:0) [periplasm]
   Genes: WP_072286993.1 or WP_072287227.1

5. Calcium (Ca+2) transport via diffusion (extracellular to periplasm), EC 3.6.3.8
   Calcium [extracellular space] ⇌ Calcium [periplasm]
   Genes: WP_072286993.1 or WP_072287227.1

6. Cadmium (Cd+2) transport via diffusion (extracellular to periplasm)
   Cadmium [extracellular space] ⇌ Cadmium [periplasm]
   Genes: WP_072286993.1 or WP_072287227.1

7. Chloride (Cl-1) transport via diffusion (extracellular to periplasm)
   Chloride [extracellular space] ⇌ Chloride [periplasm]
   Genes: WP_072286993.1 or WP_072287227.1

8. CO2 transport via diffusion (extracellular to periplasm)
   CO2 [extracellular space] ⇌ CO2 [periplasm]
   Genes: WP_072286993.1 or WP_072287227.1

9. Cobalt (Co+2) transport via diffusion (extracellular to periplasm)
   Co2+ [extracellular space] ⇌ Co2+ [periplasm]
   Genes: WP_072286993.1 or WP_072287227.1

10. Copper (Cu+2) transport via diffusion (extracellular to periplasm)
   Cu2+ [extracellular space] ⇌ Cu2+ [periplasm]
   Genes: WP_072286993.1 or WP_072287227.1

11. D-Alanine transport via diffusion (extracellular to periplasm)
   D-Alanine [extracellular space] ⇌ D-Alanine [periplasm]

12. Decanoate transport via diffusion (extracellular to periplasm)
   Decanoate (n-C10:0) [extracellular space] ⇌ Decanoate (n-C10:0) [periplasm]

13. Ethanol transport via diffusion (extracellular to periplasm)
   Ethanol [extracellular space] ⇌ Ethanol [periplasm]
   Genes: WP_072286993.1 or WP_072287227.1

14. Iron (II) transport via diffusion (extracellular to periplasm)
   Fe2+ [extracellular space] ⇌ Fe2+ [periplasm]
   Genes: WP_072286993.1 or WP_072287227.1

15. Iron (III) transport via diffusion (extracellular to periplasm)
   Fe3+ [extracellular space] ⇌ Fe3+ [periplasm]
   Genes: WP_072286993.1 or WP_072287227.1

16. Formate transport via diffusion (extracellular to periplasm)
   Formate [extracellular space] ⇌ Formate [periplasm]
   Genes: WP_072286993.1 or WP_072287227.1

17. Glycerophoglycerol transport via diffusion (extracellular to periplasm)
   Glycerophosphoglycerol [extracellular space] ⇌ Glycerophosphoglycerol [periplasm]

18. D-glucuronat transport via diffusion (extracellular to periplasm)
   D-Glucuronate [extracellular space] ⇌ D-Glucuronate [periplasm]
   Genes: WP_072286993.1 or WP_072287227.1

19. Glycerol transport via diffusion (extracellular to periplasm)
   Glycerol [extracellular space] ⇌ Glycerol [periplasm]
   Genes: WP_072286993.1 or WP_072287227.1

20. H2O transport via diffusion (extracellular to periplasm)
   H2O [extracellular space] ⇌ H2O [periplasm]
   Genes: WP_072286681.1 or WP_072286993.1 or WP_072287227.1 or WP_083558449.1 or WP_083558767.1 (can also be spontaneous)

21. H2s transport via diffusion (extracellular to periplasm)
   Hydrogen sulfide [extracellular space] ⇌ Hydrogen sulfide [periplasm]

22. Hydrogen transport via diffusion (extracellular to periplasm)
   H2 [extracellular space] ⇌ H2 [periplasm]
   Genes: WP_072286993.1 or WP_072287227.1

23. Proton transport via diffusion (extracellular to periplasm)
   H+ [extracellular space] ⇌ H+ [periplasm]
   Genes: WP_072286993.1 or WP_072287227.1

24. Hypoxanthine transport via diffusion (extracellular to periplasm)
   Hypoxanthine [extracellular space] ⇌ Hypoxanthine [periplasm]
   Genes: WP_072286993.1 or WP_072287227.1

25. L-isoleucine transport via diffusion (extracellular to periplasm)
   L-Isoleucine [extracellular space] ⇌ L-Isoleucine [periplasm]
   Genes: WP_072286993.1 or WP_072287227.1

26. Potassium transport via diffusion (extracellular to periplasm)
   Potassium [extracellular space] ⇌ Potassium [periplasm]
   Genes: WP_072286993.1 or WP_072287227.1

27. L-leucine transport via diffusion (extracellular to periplasm)
   L-Leucine [extracellular space] ⇌ L-Leucine [periplasm]
   Genes: WP_072286993.1 or WP_072287227.1

28. L-lysine transport via diffusion (extracellular to periplasm)
   L-Lysine [extracellular space] ⇌ L-Lysine [periplasm]
   Genes: WP_072286993.1 or WP_072287227.1

29. Methanol transport via diffusion (extracellular to periplasm)
   Methanol [extracellular space] ⇌ Methanol [periplasm]
   Genes: WP_072286993.1 or WP_072287227.1

30. Magnesium (Mg+2) transport via diffusion (extracellular to periplasm)
   Magnesium [extracellular space] ⇌ Magnesium [periplasm]
   Genes: WP_072286993.1 or WP_072287227.1

31. Manganese (Mn+2) transport via diffusion (extracellular to periplasm)
   Mn2+ [extracellular space] ⇌ Mn2+ [periplasm]
   Genes: WP_072286993.1 or WP_072287227.1

32. Molybdate transport via diffusion (extracellular to periplasm)
   Molybdate [extracellular space] ⇌ Molybdate [periplasm]
   Genes: WP_072286993.1 or WP_072287227.1

33. Methanesulfonate transport via diffusion (extracellular to periplasm)
   Methanesulfonate [extracellular space] ⇌ Methanesulfonate [periplasm]
   Genes: WP_072286993.1 or WP_072287227.1

34. Sodium transport via diffusion (extracellular to periplasm)
   Sodium [extracellular space] ⇌ Sodium [periplasm]
   Genes: WP_072286993.1 or WP_072287227.1

35. Ammonia transport via diffusion (extracellular to periplasm)
   Ammonium [extracellular space] ⇌ Ammonium [periplasm]
   Genes: WP_072286993.1 or WP_072287227.1 (can also be spontaneous)

36. Nickel transport via diffusion (extracellular to periplasm)
   Nickel [extracellular space] ⇌ Nickel [periplasm]
   Genes: WP_072286993.1 or WP_072287227.1

37. Nitrite transport via diffusion (extracellular to periplasm)
   Nitrite [extracellular space] ⇌ Nitrite [periplasm]
   Genes: WP_072286993.1 or WP_072287227.1

38. Nitrate transport via diffusion (extracellular to periplasm)
   Nitrate [extracellular space] ⇌ Nitrate [periplasm]
   Genes: WP_072286993.1 or WP_072287227.1

39. Octanoate transport via diffusion (extracellular to periplasm)
   Octanoate (n-C8:0) [extracellular space] ⇌ Octanoate (n-C8:0) [periplasm]

40. Phosphate transport via diffusion (extracellular to periplasm)
   Phosphate [extracellular space] ⇌ Phosphate [periplasm]
   Genes: WP_072286993.1 or WP_072287227.1

41. Propionate transport via diffusion
   Propionate (n-C3:0) [extracellular space] ⇌ Propionate (n-C3:0) [periplasm]
   Genes: WP_072286993.1 or WP_072287227.1

42. Pyruvate transport via diffusion (extracellular to periplasm)
   Pyruvate [extracellular space] ⇌ Pyruvate [periplasm]
   Genes: WP_072286993.1 or WP_072287227.1

43. Sulfite transport via diffusion (extracellular to periplasm)
   Sulfite [extracellular space] ⇌ Sulfite [periplasm]
   Genes: WP_072286993.1 or WP_072287227.1

44. Sulfate transport via diffusion (extracellular to periplasm)
   Sulfate [extracellular space] ⇌ Sulfate [periplasm]
   Genes: WP_072286993.1 or WP_072287227.1

45. Thiosulfate transport via diffusion (extracellular to periplasm)
   Thiosulfate [extracellular space] ⇌ Thiosulfate [periplasm]
   Genes: WP_072286993.1 or WP_072287227.1

46. L-valine transport via diffusion (extracellular to periplasm)
   L-Valine [extracellular space] ⇌ L-Valine [periplasm]
   Genes: WP_072286993.1 or WP_072287227.1

47. Zinc (Zn+2) transport via diffusion (extracellular to periplasm)
   Zinc [extracellular space] ⇌ Zinc [periplasm]
   Genes: WP_072286993.1 or WP_072287227.1